Organism: Selaginella moellendorffii
Source: MapMan bin assignment (PLAZA 5.0)

Genes assigned to this bin (9):
SMO358G0631, SMO111G0228, SMO347G0667, SMO340G0174, SMO353G0090, SMO367G1226, SMO364G0921, SMO358G0283, SMO358G0148

MapMan bin: Solute transport > carrier-mediated transport > APC superfamily > APC family > gamma-aminobutyric acid transporter (GABP)
Identifier: 24.2.3.5.3
Parent bin: Solute transport > carrier-mediated transport > APC superfamily > APC family
